Methylglyoxal degradation in Acinetobacter pragensis

Class: Secondary metabolite metabolism. Proteins placed by automatic annotation (unreviewed entries).

Sub-pathway: (R)-lactate from methylglyoxal
Step 1 of 2: lactoylglutathione lyase (EC 4.4.1.5). Genes: AZH43_12485 (A0A151Y247)
  (R)-S-lactoylglutathione = methylglyoxal + glutathione [RHEA:19069]
Step 2 of 2: hydroxyacylglutathione hydrolase (EC 3.1.2.6). Genes: gloB (AZH43_16375, A0A151XZ65)
  an S-(2-hydroxyacyl)glutathione + H2O = a 2-hydroxy carboxylate + glutathione + H(+) [RHEA:21864]
